Cyanoamino acid metabolism in Treponema parvum
Subsystem of 138851.4 (emmamglass/ProbioticsAndWomensHealth), a genome-scale metabolic model of Treponema parvum. It holds 3 reactions and 1 gene.
The model file names no subsystems; reactions are grouped by the subsystem or pathway that their identifiers have in BiGG, VMH, KEGG or MetaCyc, so a group may be only a fragment of its pathway.
The model names genes by KEGG entries, such as now:GBF35_11770. These are probably homologs, not this organism's own genes.

1. (R)-Prunasin beta-D-glucohydrolase, EC 3.2.1.118
   H2O + (R)-Prunasin <=> Mandelonitrile + ALPHA-D-GLUCOSE  (cytosol)
   Genes: now:GBF35_11770

2. amygdalin beta-glucosidase, EC 3.2.1.117
   (R)-Prunasin + ALPHA-D-GLUCOSE <=> (R)-Amygdalin + H2O  (cytosol)
   Genes: now:GBF35_11770

3. rxn40387_c
   UDP-glucose + (R)-Prunasin <=> UDP + (R)-Amygdalin  (cytosol)